Fatty acid beta-oxidation in Sylvia atricapilla

Class: Lipid metabolism. Proteins placed by automatic annotation (unreviewed entries).

Member: carnitine O-palmitoyltransferase (EC 2.3.1.21). Genes: Cpt1a (SYLATR_R12410, A0A7K7DUB5)
  (R)-carnitine + hexadecanoyl-CoA = O-hexadecanoyl-(R)-carnitine + CoA [RHEA:12661]
Member: carnitine O-palmitoyltransferase (EC 2.3.1.21); carnitine O-octanoyltransferase (EC 2.3.1.137). Genes: Cpt2 (SYLATR_R01451, A0A7K7DYU1)
  (R)-carnitine + hexadecanoyl-CoA = O-hexadecanoyl-(R)-carnitine + CoA [RHEA:12661]
  octanoyl-CoA + (R)-carnitine = O-octanoyl-(R)-carnitine + CoA [RHEA:17177]
  4,8-dimethylnonanoyl-CoA + (R)-carnitine = O-4,8-dimethylnonanoyl-(R)-carnitine + CoA [RHEA:44860]
  tetradecanoyl-CoA + (R)-carnitine = O-tetradecanoyl-(R)-carnitine + CoA [RHEA:44832]
  (R)-carnitine + (9Z)-octadecenoyl-CoA = O-(9Z)-octadecenoyl-(R)-carnitine + CoA [RHEA:44856]
  (5Z)-tetradecenoyl-CoA + (R)-carnitine = O-(5Z)-tetradecenoyl-(R)-carnitine + CoA [RHEA:44852]
  eicosanoyl-CoA + (R)-carnitine = O-eicosanoyl-(R)-carnitine + CoA [RHEA:44844]
  (9Z)-tetradecenoyl-CoA + (R)-carnitine = O-(9Z)-tetradecenoyl-(R)-carnitine + CoA [RHEA:44848]
  dodecanoyl-CoA + (R)-carnitine = O-dodecanoyl-R-carnitine + CoA [RHEA:40279]
  decanoyl-CoA + (R)-carnitine = O-decanoyl-(R)-carnitine + CoA [RHEA:44828]
  (R)-carnitine + octadecanoyl-CoA = O-octadecanoyl-(R)-carnitine + CoA [RHEA:44840]
Member: enoyl-CoA hydratase (EC 4.2.1.17); long-chain-3-hydroxyacyl-CoA dehydrogenase (EC 1.1.1.211). Genes: Hadha (SYLATR_R12559, A0A7K7EF99)
  a (3S)-3-hydroxyacyl-CoA = a (2E)-enoyl-CoA + H2O [RHEA:16105]
  a 4-saturated-(3S)-3-hydroxyacyl-CoA = a (3E)-enoyl-CoA + H2O [RHEA:20724]
  (3S)-hydroxyhexadecanoyl-CoA + NAD(+) = 3-oxohexadecanoyl-CoA + NADH + H(+) [RHEA:31159]
  (3S)-hydroxydecanoyl-CoA + NAD(+) = 3-oxodecanoyl-CoA + NADH + H(+) [RHEA:31187]
  (3S)-hydroxyoctanoyl-CoA + NAD(+) = 3-oxooctanoyl-CoA + NADH + H(+) [RHEA:31195]
  (3S)-hydroxyhexadecanoyl-CoA = (2E)-hexadecenoyl-CoA + H2O [RHEA:31163]
  (3S)-hydroxytetradecanoyl-CoA + NAD(+) = 3-oxotetradecanoyl-CoA + NADH + H(+) [RHEA:31167]
  (3S)-hydroxyoctanoyl-CoA = (2E)-octenoyl-CoA + H2O [RHEA:31199]
  (3S)-3-hydroxydodecanoyl-CoA = (2E)-dodecenoyl-CoA + H2O [RHEA:31075]
  (3S)-3-hydroxydodecanoyl-CoA + NAD(+) = 3-oxododecanoyl-CoA + NADH + H(+) [RHEA:31179]
  1'-[1,2-di-(9Z,12Z-octadecadienoyl)-sn-glycero-3-phospho]-3'-[1-(9Z,12Z-octadecadienoyl)-sn-glycero-3-phospho]-glycerol + (9Z)-octadecenoyl-CoA = 1'-[1,2-di-(9Z,12Z-octadecadienoyl)-sn-glycero-3-phospho]-3'-[1-(9Z,12Z-octadecadienoyl)-2-(9Z-octadecenoyl)-sn-glycero-3-phospho]-glycerol + CoA [RHEA:43676]
  a long-chain (3S)-3-hydroxy fatty acyl-CoA + NAD(+) = a long-chain 3-oxo-fatty acyl-CoA + NADH + H(+) [RHEA:52656]
  1'-[1,2-di-(9Z,12Z-octadecadienoyl)-sn-glycero-3-phospho]-3'-[1-(9Z,12Z-octadecadienoyl)-sn-glycero-3-phospho]-glycerol + hexadecanoyl-CoA = 1'-[1,2-di-(9Z,12Z-octadecadienoyl)-sn-glycero-3-phospho]-3'-[1-(9Z,12Z-octadecadienoyl)-2-hexadecanoyl-sn-glycero-3-phospho]-glycerol + CoA [RHEA:43680]
  1'-[1,2-di-(9Z,12Z-octadecadienoyl)-sn-glycero-3-phospho]-3'-[1-(9Z,12Z-octadecadienoyl)-sn-glycero-3-phospho]-glycerol + (9Z,12Z)-octadecadienoyl-CoA = 1',3'-bis-[1,2-di-(9Z,12Z-octadecadienoyl)-sn-glycero-3-phospho]-glycerol + CoA [RHEA:43672]
Member: carnitine O-octanoyltransferase (EC 2.3.1.137). Genes: Crot (SYLATR_R04542, A0A7K7EAJ3)
  octanoyl-CoA + (R)-carnitine = O-octanoyl-(R)-carnitine + CoA [RHEA:17177]
  4,8-dimethylnonanoyl-CoA + (R)-carnitine = O-4,8-dimethylnonanoyl-(R)-carnitine + CoA [RHEA:44860]
Other members. Genes: Hsd17b4 (SYLATR_R12497, A0A7K7ET13)
